RNA processing > RNA homeostasis > mRNA deadenylation-dependent decay > mRNA decapping complex > regulatory component DCP5
Oryza sativa Japonica Group, MapMan bin assignment (MapMan store resource 541)

Identifier: 16.4.3.2.3
Parent bin: RNA processing > RNA homeostasis > mRNA deadenylation-dependent decay > mRNA decapping complex

Genes assigned to this bin (1):
- LOC4326141 (protein decapping 5)
